MapMan bin: Cell cycle organisation > mitosis and meiosis > sister chromatid separation > cohesin establishment > N-acetyltransferase cohesin cofactor (CTF7)
Species: Olea europaea
Database: MapMan bin assignment (PLAZA 5.0)
Identifier: 13.3.4.3.3
Parent bin: Cell cycle organisation > mitosis and meiosis > sister chromatid separation > cohesin establishment

Genes assigned to this bin (2):
- Oeu034092.2
- Oeu052621.2
